One subsystem of EMBL GEMs Arcobacter marinus SH 4D Col1, a genome-scale metabolic model of Arcobacter marinus SH 4D Col1: 6 reactions and 8 genes.
The model file names no subsystems; reactions are grouped by the subsystem or pathway that their identifiers have in BiGG, VMH, KEGG or MetaCyc, so a group may be only a fragment of its pathway.

1. Glutaminase, EC 6.3.5.5
   L-Glutamine + H2O → L-Glutamate + Ammonium  (periplasm)
   Genes: WP_079578314.1

2. Glutamine synthetase, EC 6.3.1.2
   ATP + L-Glutamate + Ammonium → ADP + L-Glutamine + H+ + Phosphate  (cytosol)
   Genes: WP_079576813.1

3. Glutaminase, EC 6.3.5.5
   L-Glutamine + H2O → L-Glutamate + Ammonium  (cytosol)
   Genes: WP_079578002.1 or WP_079578176.1 or WP_079578314.1

4. Glutamate Decarboxylase, EC 4.1.1.15
   L-Glutamate + H+ → 4-Aminobutanoate + CO2  (cytosol)
   Genes: WP_079579896.1

5. Glutamate dehydrogenase  NAD, EC 1.4.1.4
   L-Glutamate + H2O + Nicotinamide adenine dinucleotide → 2-Oxoglutarate + H+ + Nicotinamide adenine dinucleotide - reduced + Ammonium  (cytosol)
   Genes: WP_079576997.1

6. Glutamate synthase (NADPH), EC 1.4.1.13
   2-Oxoglutarate + L-Glutamine + H+ + Nicotinamide adenine dinucleotide phosphate - reduced → 2 L-Glutamate + Nicotinamide adenine dinucleotide phosphate  (cytosol)
   Genes: WP_079580091.1 and WP_079580092.1

Subsystem: Glutamate metabolism